Cell wall organisation > lignin > monolignol biosynthesis > Cyt-P450 hydroxylase scaffold protein (MSBP)
Saccharum spontaneum, MapMan bin assignment (PLAZA 5.0)

Identifier: 21.6.1.9
Parent bin: Cell wall organisation > lignin > monolignol biosynthesis

Genes assigned to this bin (19):
- Sspon.01G0005810-1A
- Sspon.01G0008540-1A
- Sspon.01G0008540-2B
- Sspon.01G0008540-3C
- Sspon.01G0008540-4D
- Sspon.01G0020880-2C
- Sspon.01G0020880-3D
- Sspon.01G0020890-1A
- Sspon.01G0020890-2B
- Sspon.01G0020890-3C
- Sspon.01G0020890-4D
- Sspon.01G0037700-1B
- Sspon.04G0001730-1A
- Sspon.04G0001730-2C
- Sspon.04G0001730-3D
- Sspon.04G0007470-1A
- Sspon.04G0024200-1B
- Sspon.04G0024200-1P
- Sspon.04G0024200-2C
